Organism: Halosegnis sp. DT85, genome GCF_029338355.1 (Euryarchaeota); 18 of 33 orthologous groups of one pathway present.

- RplA, Ribosomal protein L1 (COG0081): P2T37_RS12140 (WP_276234214.1, 212 aa)
- RplB, Ribosomal protein L2 (COG0090): P2T37_RS02615 (WP_276235200.1, 245 aa)
- RplC, Ribosomal protein L3 (COG0087): P2T37_RS02630 (WP_276235204.1, 335 aa)
- RplD, Ribosomal protein L4 (COG0088): P2T37_RS02625 (WP_276235202.1, 248 aa)
- RplE, Ribosomal protein L5 (COG0094): P2T37_RS02565 (WP_276235190.1, 175 aa)
- RplF, Ribosomal protein L6P/L9E (COG0097): P2T37_RS02550 (WP_276235187.1, 179 aa)
- RplJ, Ribosomal protein L10 (COG0244): P2T37_RS12145 (WP_276234215.1, 351 aa)
- RplK, Ribosomal protein L11 (COG0080): P2T37_RS12130 (WP_276234212.1, 162 aa)
- RplM, Ribosomal protein L13 (COG0102): P2T37_RS14225 (WP_276234619.1, 145 aa)
- RplN, Ribosomal protein L14 (COG0093): P2T37_RS02580 (WP_276235193.1, 132 aa)
- RplO, Ribosomal protein L15 (COG0200): P2T37_RS02520 (WP_276235181.1, 165 aa)
- RplP, Ribosomal protein L16/L10AE (COG0197): P2T37_RS07835 (WP_276233353.1, 177 aa)
- RplR, Ribosomal protein L18 (COG0256): P2T37_RS02535 (WP_276235184.1, 185 aa)
- RplV, Ribosomal protein L22 (COG0091): P2T37_RS02605 (WP_276235198.1, 152 aa)
- RplW, Ribosomal protein L23 (COG0089): P2T37_RS02620 (WP_276235201.1, 82 aa)
- RplX, Ribosomal protein L24 (COG0198): P2T37_RS02575 (WP_276235192.1, 118 aa)
- RpmC, Ribosomal protein L29 (COG0255): P2T37_RS02595 (WP_276235196.1, 68 aa)
- RpmD, Ribosomal protein L30/L7E (COG1841): P2T37_RS02525 (WP_276235182.1, 154 aa)
Not found in this genome: RplI (COG0359), RplL (COG0222), RplQ (COG0203), RplS (COG0335), RplT (COG0292), RplU (COG0261), RplY (COG1825), RpmA (COG0211), RpmB (COG0227), RpmE (COG0254), RpmF (COG0333), RpmG (COG0267), RpmH (COG0230), RpmI (COG0291), RpmJ (COG0257)

Pathway or system: Ribosome 50S subunit.
